# LOC_Os03g55080 targets

Organism: Oryza sativa Japonica Group
Source: PlantRegMap
Method: promoter motif matches that lie in conserved elements or pass the FunTFBS conservation filter

Targets with a functional binding site (FunTFBS) (11):
LOC_Os07g26730 LOC_Os03g09970 LOC_Os04g52780 LOC_Os11g44440 LOC_Os09g37110 LOC_Os11g05240 LOC_Os05g29790 LOC_Os03g52330 LOC_Os03g01230 LOC_Os03g58420 LOC_Os02g41900

Targets with a motif in a conserved element (57):
ChrUn.fgenesh.gene.93, LOC_Os01g07540, LOC_Os01g08170, LOC_Os01g25030, LOC_Os01g27130, LOC_Os01g33360, LOC_Os01g36820, LOC_Os01g43550, LOC_Os01g48560, LOC_Os01g49370, LOC_Os01g59050, LOC_Os01g62490, LOC_Os01g64830, LOC_Os01g67054, LOC_Os01g72360, LOC_Os02g01890, LOC_Os02g02530, LOC_Os02g34120, LOC_Os02g36264, LOC_Os03g16960, LOC_Os03g49310, LOC_Os03g55890, LOC_Os03g61310, LOC_Os03g63050, LOC_Os04g08290,
LOC_Os04g17600, LOC_Os04g17980, LOC_Os05g02390, LOC_Os05g03590, LOC_Os05g22680, LOC_Os05g38410, LOC_Os05g38420, LOC_Os05g44990, LOC_Os06g13090, LOC_Os06g18000, LOC_Os06g33370, LOC_Os06g36270, LOC_Os06g37590, LOC_Os07g02310, LOC_Os07g02600, LOC_Os07g03030, LOC_Os07g35510, LOC_Os07g37270, LOC_Os07g46780, LOC_Os08g05590, LOC_Os08g06360, LOC_Os09g37710, LOC_Os10g05130, LOC_Os10g39020, LOC_Os11g04840,
LOC_Os11g10940, LOC_Os11g24170, LOC_Os11g39830, LOC_Os11g43410, LOC_Os12g27480, LOC_Os12g39630, LOC_Os12g44020

Family: WRKY
